One subsystem of AGORA2 Paraclostridium bifermentans MHMC 14, a genome-scale metabolic model of Paraclostridium bifermentans MHMC 14, version 2.01: 14 reactions and 8 genes.
Reactions are grouped by the subsystem they have in other AGORA2 strains.

reaction | equation | compartment | EC | gene rule | PMID
1-deoxy-D-xylulose 5-phosphate synthase | Glyceraldehyde 3-phosphate + H+ + Pyruvate => CO2 + 1-deoxy-D-xylulose 5-phosphate | cytoplasm | 4.1.3.37 | Paraclostridium_bifermentans_MHMC_14__.RAST.CDS.2211 | -
1-deoxy-D-xylulose reductoisomerase, reversible | 1-deoxy-D-xylulose 5-phosphate + H+ + NADPH <=> 2-C-methyl-D-erythritol 4-phosphate + NADP+ | cytoplasm | 1.1.1.267 | Paraclostridium_bifermentans_MHMC_14__.RAST.CDS.197 | -
2-C-methyl-D-erythritol 4-phosphate cytidylyltransferase | 2-C-methyl-D-erythritol 4-phosphate + CTP + H+ => 4-(cytidine 5-diphospho)-2-C-methyl-D-erythritol + Diphosphate | cytoplasm | 2.7.7.60 | Paraclostridium_bifermentans_MHMC_14__.RAST.CDS.611 | -
4-(cytidine 5-diphospho)-2-C-methyl-D-erythritol kinase | 4-(cytidine 5-diphospho)-2-C-methyl-D-erythritol + ATP => 2-phospho-4-(cytidine 5-diphospho)-2-C-methyl-D-erythritol + ADP + H+ | cytoplasm | 2.7.1.148 | Paraclostridium_bifermentans_MHMC_14__.RAST.CDS.3085 | -
2-C-methyl-D-erythritol 2,4-cyclodiphosphate synthase | 2-phospho-4-(cytidine 5-diphospho)-2-C-methyl-D-erythritol => 2-C-methyl-D-erythritol 2,4-cyclodiphosphate + CMP | cytoplasm | 4.6.1.12 | Paraclostridium_bifermentans_MHMC_14__.RAST.CDS.612 | -
2C-methyl-D-erythritol 2,4 cyclodiphosphate dehydratase | 2-C-methyl-D-erythritol 2,4-cyclodiphosphate + NADH => 1-hydroxy-2-methyl-2-(E)-butenyl 4-diphosphate + H2O + NAD+ | cytoplasm | 1.17.7.1 | Paraclostridium_bifermentans_MHMC_14__.RAST.CDS.195 | -
1-hydroxy-2-methyl-2-(E)-butenyl 4-diphosphate reductase (dmpp) | 1-hydroxy-2-methyl-2-(E)-butenyl 4-diphosphate + H+ + NADH => Dimethylallyl diphosphate + H2O + NAD+ | cytoplasm | 1.17.1.2 | Paraclostridium_bifermentans_MHMC_14__.RAST.CDS.1279 | -
4-hydroxy-3-methylbut-2-enyl diphosphate reductase (NADP), reversible | 1-hydroxy-2-methyl-2-(E)-butenyl 4-diphosphate + H+ + NADPH <=> Dimethylallyl diphosphate + H2O + NADP+ | cytoplasm | 1.17.1.2 | Paraclostridium_bifermentans_MHMC_14__.RAST.CDS.1279 | -
1-hydroxy-2-methyl-2-(E)-butenyl 4-diphosphate reductase (ipdp) | 1-hydroxy-2-methyl-2-(E)-butenyl 4-diphosphate + H+ + NADH => H2O + Isopentenyl diphosphate + NAD+ | cytoplasm | 1.17.1.2 | Paraclostridium_bifermentans_MHMC_14__.RAST.CDS.1279 | -
geranylgeranyltranstransferase | 2-trans,6-trans,10-trans-geranylgeranyl diphosphate(3-) + Isopentenyl diphosphate => all-trans-Pentaprenyl diphosphate + Diphosphate | cytoplasm | 2.5.1.81 | Paraclostridium_bifermentans_MHMC_14__.RAST.CDS.2852 | -
trans-pentaprenyltranstransferase | Isopentenyl diphosphate + all-trans-Pentaprenyl diphosphate => all-trans-Hexaprenyl diphosphate + Diphosphate | cytoplasm | 2.5.1.90 | Paraclostridium_bifermentans_MHMC_14__.RAST.CDS.2852 | -
trans-hexaprenyltranstransferase | all-trans-Hexaprenyl diphosphate + Isopentenyl diphosphate => all-trans-Heptaprenyl diphosphate + Diphosphate | cytoplasm | 2.5.1.30 | Paraclostridium_bifermentans_MHMC_14__.RAST.CDS.2852 and unknown gene | -
all-trans-Heptaprenyltransferase | all-trans-Heptaprenyl diphosphate + Isopentenyl diphosphate => all-trans-Octaprenyl diphosphate + Diphosphate | cytoplasm | 2.5.1.90 | - | -
isopentenyl-diphosphateNAD(P)+ oxidoreductase | 1-hydroxy-2-methyl-2-(E)-butenyl 4-diphosphate + H+ + NADPH => H2O + Isopentenyl diphosphate + NADP+ | cytoplasm | 1.17.1.2 | Paraclostridium_bifermentans_MHMC_14__.RAST.CDS.1279 | -

Subsystem: Terpenoid backbone biosynthesis